# Carbohydrate metabolism > starch metabolism > biosynthesis > ADP-glucose pyrophosphorylase

Organism: Triticum aestivum
Source: MapMan bin assignment (PLAZA 5.0)

Genes assigned to this bin (11):
- LOC123123446 (glucose-1-phosphate adenylyltransferase large subunit-like)
- LOC543168 (glucose-1-phosphate adenylyltransferase small subunit 1, chloroplastic/amyloplastic)
- LOC543299 (glucose-1-phosphate adenylyltransferase small subunit, chloroplastic/amyloplastic)
- LOC123148228 (glucose-1-phosphate adenylyltransferase large subunit, chloroplastic/amyloplastic-like)
- LOC123111653 (glucose-1-phosphate adenylyltransferase small subunit 1, chloroplastic/amyloplastic)
- LOC543278 (glucose-1-phosphate adenylyltransferase large subunit-like)
- LOC123164076 (glucose-1-phosphate adenylyltransferase small subunit, chloroplastic/amyloplastic-like)
- LOC123105627 (glucose-1-phosphate adenylyltransferase large subunit-like)
- LOC123183253 (glucose-1-phosphate adenylyltransferase large subunit, chloroplastic/amyloplastic)
- LOC123154570 (glucose-1-phosphate adenylyltransferase small subunit, chloroplastic/amyloplastic)
- LOC100037637 (glucose-1-phosphate adenylyltransferase large subunit, chloroplastic/amyloplastic-like)

Identifier: 3.2.2.3
Parent bin: Carbohydrate metabolism > starch metabolism > biosynthesis
